Thiamine diphosphate biosynthesis in Ligilactobacillus agilis DSM 20509

Class: Cofactor biosynthesis. Proteins placed by automatic annotation (unreviewed entries).

Member: tRNA uracil 4-sulfurtransferase (EC 2.8.1.4). Genes: thiI (FC14_GL001125, A0A0R2A6F4)
  [ThiI sulfur-carrier protein]-S-sulfanyl-L-cysteine + a uridine in tRNA + 2 reduced [2Fe-2S]-[ferredoxin] + ATP + H(+) = [ThiI sulfur-carrier protein]-L-cysteine + a 4-thiouridine in tRNA + 2 oxidized [2Fe-2S]-[ferredoxin] + AMP + diphosphate [RHEA:24176]
  [ThiS sulfur-carrier protein]-C-terminal Gly-Gly-AMP + S-sulfanyl-L-cysteinyl-[cysteine desulfurase] + AH2 = [ThiS sulfur-carrier protein]-C-terminal-Gly-aminoethanethioate + L-cysteinyl-[cysteine desulfurase] + A + AMP + 2 H(+) [RHEA:43340]
